D-Alanine metabolism in unclassified Clostridiales 5 (metagenomic species pangenome msp_0755c)
Subsystem of Gut microbiome atlas model msp_0755c, a genome-scale metabolic model of unclassified Clostridiales 5 (metagenomic species pangenome msp_0755c). It holds 3 reactions.
The model file names no subsystems; reactions are grouped by the subsystem or pathway that their identifiers have in BiGG, VMH, KEGG or MetaCyc, so a group may be only a fragment of its pathway.

1. L-Alanine racemase, EC 5.1.1.1
   L-Alanine <-> D-Alanine  (cytosol)

2. D-AlanineD-Alanine ligase (ADP-forming), EC 6.3.2.4
   ATP + 2 D-Alanine -> ADP + Phosphate + H+ + Ala-Ala  (cytosol)

3. D-Alanine:poly(ribitol phosphate) ligase (AMP-forming), EC 6.1.1.13
   ATP + D-Alanine + (Ribitol phosphate)n <-> PPi + AMP + O-D-Alanyl-poly(ribitol phosphate)  (cytosol)